Organism: Bacillus yapensis. Proteins placed by automatic annotation (unreviewed entries).

Sub-pathway: acetyl-CoA from myo-inositol
Step 7 of 7: methylmalonate-semialdehyde dehydrogenase (CoA acylating) (EC 1.2.1.27). Genes: iolA (EKG37_18430, A0A431VXS7), iolA (EKG37_04280, A0A431WKH3)
  2-methyl-3-oxopropanoate + NAD(+) + CoA + H2O = propanoyl-CoA + hydrogencarbonate + NADH + H(+) [RHEA:20804]
  3-oxopropanoate + NAD(+) + CoA + H2O = hydrogencarbonate + acetyl-CoA + NADH + H(+) [RHEA:76615]

Pathway: myo-inositol degradation into acetyl-CoA (polyol metabolism) in Bacillus yapensis.
